fatty acid elongation -- saturated

Organism: Rosa multiflora
Source: RmultifloraCyc enzyme list, placed on PMN pathways by enzyme name (computationally predicted pathway/genome database)

Steps:
1. a 2,3,4-saturated fatty acyl-[acp] + a malonyl-[acp] + H+ => a 3-oxoacyl-[acyl-carrier protein] + CO2 + a soluble [acyl-carrier protein] (EC 2.3.1.179, 2.3.1.41; 3-OXOACYL-ACP-SYNTH-RXN)
   no enzyme is linked to this step in the database
2. a 3-oxoacyl-[acyl-carrier protein] + NADPH + H+ => a (3R)-3-hydroxyacyl-[acyl-carrier protein] + NADP+ (EC 1.1.1.100; 3-OXOACYL-ACP-REDUCT-RXN)
   enzyme: 3-oxoacyl-[ACP] reductase, encoded by RMU_SC0000271.1_G000030, RMU_SC0000271.1_G000037, RMU_SC0006361.1_G000021, RMU_SC0022756.1_G000001, RMU_SC0023266.1_G000002, RMU_SC0023628.1_G000001, RMU_SC0032787.1_G000001, RMU_SC0038706.1_G000001, RMU_SC0040101.1_G000001, RMU_SC0009986.1_G000002, RMU_SC0005258.1_G000006
3. a (3R)-3-hydroxyacyl-[acyl-carrier protein] => a trans-2-enoyl-[acyl-carrier protein] + H2O (EC 4.2.1.59; 3-HYDROXYDECANOYL-ACP-DEHYDR-RXN)
   enzyme: 3-hydroxyacyl-[acp] dehydratase, encoded by RMU_SC0023266.1_G000002, RMU_SC0001626.1_G000050, RMU_SC0001626.1_G000056, RMU_SC0002055.1_G000007, RMU_SC0040842.1_G000001, RMU_SC0002784.1_G000057, RMU_SC0002784.1_G000061
4. a trans-2-enoyl-[acyl-carrier protein] + NADH + H+ => a 2,3,4-saturated fatty acyl-[acp] + NAD+ (EC 1.3.1.9; ENOYL-ACP-REDUCT-NADH-RXN)
   enzyme: 2,3,4-saturated fatty acyl-[acp]:NAD+ oxidoreductase, encoded by RMU_SC0020711.1_G000005, RMU_SC0025164.1_G000006, RMU_SC0007249.1_G000002, RMU_SC0037164.1_G000001, RMU_SC0043089.1_G000001, RMU_SC0002396.1_G000003, RMU_CO8199872.1_G000001, RMU_SC0004329.1_G000006
5. NADPH + a trans-2-enoyl-[acyl-carrier protein] + H+ => a 2,3,4-saturated fatty acyl-[acp] + NADP+ (EC 1.3.1.10, 1.3.1.104, 1.3.1.39; ENOYL-ACP-REDUCT-NADPH-RXN)
   enzyme: 2,3,4-saturated fatty acyl-[acp] dehydrogenase, encoded by RMU_SC0023266.1_G000002, RMU_SC0003709.1_G000010
   follows step 3

Genes (26): RMU_SC0000271.1_G000030, RMU_SC0000271.1_G000037, RMU_SC0006361.1_G000021, RMU_SC0022756.1_G000001, RMU_SC0023266.1_G000002, RMU_SC0023628.1_G000001, RMU_SC0032787.1_G000001, RMU_SC0038706.1_G000001, RMU_SC0040101.1_G000001, RMU_SC0009986.1_G000002, RMU_SC0005258.1_G000006, RMU_SC0001626.1_G000050, RMU_SC0001626.1_G000056, RMU_SC0002055.1_G000007, RMU_SC0040842.1_G000001, RMU_SC0002784.1_G000057, RMU_SC0002784.1_G000061, RMU_SC0020711.1_G000005, RMU_SC0025164.1_G000006, RMU_SC0007249.1_G000002, RMU_SC0037164.1_G000001, RMU_SC0043089.1_G000001, RMU_SC0002396.1_G000003, RMU_CO8199872.1_G000001, RMU_SC0004329.1_G000006, RMU_SC0003709.1_G000010

Identifier: FASYN-ELONG-PWY
Pathway class: Fatty Acid Biosynthesis
Linked pathways: an acetoacetyl-[acp] -> fatty acid biosynthesis initiation I
Evidence in the reference record: experimental

Summary (from the reference record of this pathway):
The existence of this pathway in Arabidopsis is supported by literature evidence. The computational assignments of enzymes and genes to the pathway remain to be validated. Condensing enzymes, KAS I and KAS II are responsible for the elongation steps from C4 to C16, and from C16 to C18, respectively.
